A KEGG organism pathway
Organism: Neomonachus schauinslandi (Hawaiian monk seal) (Eukaryotes > Animals > Mammals > Carnivora)
Projected from a reference pathway through KEGG orthologs, so not all of it need apply to this organism.

Interactions and regulation (reference wiring, genes placed by orthology)
* Key: -> activation, -| inhibition, => induced expression, =| repressed expression, --- binding, -+- dissociation, ..> indirect effect, -/- lost interaction, ... state change.
* Acetylcholine -> CHRM1 group (CHRM1, CHRM2, CHRM3, CHRM4, CHRM5)
* L-Adrenaline/L-Noradrenaline -> ADRA1A group (ADRA1A, ADRA1B, ADRA1D, ADRA2A, ADRA2B, ADRB1, ADRB2, ADRB3)
* Dopamine -> DRD1 group (DRD1, DRD2, DRD3, DRD4, DRD5)
* GHRL -> GHSR
* KISS1 -> KISS1R
* POMC -> MC2R group (MC2R, MC3R, MC4R, MC5R)
* F2 group (F2, PLG, 110582968 [PRSS1_2_3], 110582989 [PRSS1_2_3], 123323760 [PRSS1_2_3], 110585495 [CTSG]) -> F2R group (F2R, F2RL1, F2RL2, F2RL3)
* UTS2/UTS2B -> UTS2R
* Anandamide/2-Arachidonoylglycerol -> CNR1/CNR2
* 2-Acetyl-1-alkyl-sn-glycero-3-phosphocholine -> PTAFR
* ADM/IAPP -> CALCR/CALCRL
* CRH group (CRH, UCN, UCN2, UCN3) -> CRHR1/CRHR2
* Calcitonin -> CALCR/CALCRL
* SLURP1 group (SLURP1, SLURP2, LYPD6B, LYNX1, 110591884 [LYPD6]) -> CHRNA1 group (CHRNA1, CHRNA2, CHRNA3, CHRNA4, CHRNA5, CHRNA6, CHRNA9, CHRNA10, CHRNB1, CHRNB2, CHRNB3, CHRNB4, CHRND, CHRNE, CHRNG, 110572244 [CHRNA7])
* N-Acetylaspartylglutamate -> GRIN1 group (GRIN1, GRIN2A, GRIN2B, GRIN2C, GRIN2D, GRIN3A, GRIN3B)
* 4-Aminobutanoate -> GABRA5 group (GABRA5, GABRA3, GABRA6, GABRA1, GABRA2, GABRA4, GABRB3, GABRB2, GABRB1, GABRD, GABRE, GABRG3, GABRG2, GABRG1, GABRP, GABRR3, GABRR2, GABRR1, GABRQ)
* Acetylcholine -> CHRNA1 group
* Serotonin -> HTR1D group (HTR1D, HTR1F, HTR1B, HTR1E, HTR1A, HTR2C, HTR2B, HTR2A, HTR4, HTR5A, HTR6, HTR7, 110585772 [HTR5])
* Histamine -> HRH1 group (HRH1, HRH2, HRH3, HRH4)
* Tyramine/Tryptamine/Octopamine -> TAAR1 group (TAAR1, TAAR9, TAAR5, 110583457 [TAAR], 110583468 [TAAR], 110583638 [TAAR])
* MLN -> MLNR
* NPFF/NPVF -> NPFFR1/NPFFR2
* PRLH -> PRLHR
* PMCH -> MCHR1/MCHR2
* GNRH2/GNRH1 -> GNRHR/110578560 [GNRHR]
* TRH -> TRHR
* GIP -> GIPR
* GCG -> GCGR
* GCG -> GLP1R/GLP2R
* ATP/UTP/ADP -> P2RX1 group (P2RX1, P2RX2, P2RX3, P2RX4, P2RX5, P2RX7, P2RX6)
* L-Glutamate -> GRIA1 group (GRIA1, GRIA2, GRIA3, GRIA4, GRIK1, GRIK2, GRIK3, GRIK4, GRIK5, GRID1, GRID2, GRIN1, GRIN2A, GRIN2B, GRIN2C, GRIN2D, GRIN3A, GRIN3B)
* L-Aspartate -> GRIA1 group
* L-Cysteate -> GRIA1 group
* L-Homocysteic acid -> GRIA1 group
* APELA -> APLNR
* AGT -> AGTR1/AGTR2
* APLN -> APLNR
* NPY/PPY -> NPY1R group (NPY1R, NPY2R, NPY5R, GPR83, 110589596 [NPY4R])
* NPS -> NPSR1
* CGA/110575700 [FSHB] -> FSHR
* LHB/CGA -> LHCGR
* TSHB/CGA -> TSHR
* GPHA2/GPHB5 -> TSHR
* Melatonin -> MTNR1A/MTNR1B/GPR50
* 1-Acyl-sn-glycerol 3-phosphate -> LPAR4 group (LPAR4, LPAR1, LPAR2, LPAR3)
* GHRH -> GHRHR
* PTH/PTH2 -> PTH1R/PTH2R
* ADCYAP1 -> ADCYAP1R1
* Glycine -> GLRA1 group (GLRA1, GLRA2, GLRA3, GLRB)
* beta-Alanine -> GLRA1 group
* Taurine -> GLRA1 group
* N-Arachidonyldopamine -> TRPV1
* NMB/GRP -> NMBR/GRPR/BRS3
* KNG1 -> BDKRB1/BDKRB2
* C3 -> C3AR1
* Bombesin -> NMBR/GRPR/BRS3
* NTS -> NTSR1/NTSR2
* POMC/PDYN -> OPRD1 group (OPRD1, OPRK1, OPRM1, OPRL1)
* Morphine -> OPRD1 group
* Endomorphin-1/Endomorphin-2 -> OPRD1 group
* Prostaglandin D2 -> PTGDR
* Prostaglandin E2 -> PTGER1 group (PTGER1, PTGER2, PTGER3, PTGER4)
* Sphingosine 1-phosphate/Sphinganine 1-phosphate -> S1PR1 group (S1PR1, S1PR3, S1PR2, S1PR4, S1PR5)
* Leukotriene B4 -> LTB4R/LTB4R2
* VIP -> VIPR1/VIPR2
* N-Oleoyldopamine -> TRPV1
* Anandamide -> TRPV1
* Porphyrin -> TSPO/TSPO2
* Palmitoylethanolamide -> TRPV1
* C5 -> C5AR1
* CCK -> CCKAR/CCKBR
* Lipoxin A4 -> FPR2
* SST -> SSTR1 group (SSTR1, SSTR2, SSTR3, SSTR4, SSTR5)
* HCRT -> HCRTR1/HCRTR2
* Prostaglandin F2alpha -> PTGFR
* Prostaglandin I2 -> PTGIR
* Thromboxane A2 -> TBXA2R
* AGT -> MAS1
* RLN3 group (RLN3, INSL3, INSL5, 110584389 [RLN1_2]) -> RXFP1/RXFP2/RXFP3
* L-Glutamate/L-Aspartate/L-Cysteate -> GRM1 group (GRM1, GRM2, GRM3, GRM4, GRM5, GRM6, GRM7, GRM8)
* 110570393 [GH] -> GHR
* Cortisol -> NR3C1
* Triiodothyronine/Thyroxine -> THRA/THRB
* EDN1/EDN3 -> EDNRA/EDNRB
* GAL -> GALR1/GALR2/GALR3
* SPX -> GALR1/GALR2/GALR3
* TAC1 -> TACR1
* TAC1 -> TACR2
* TAC3 -> TACR3
* Adenosine -> ADORA1/ADORA2A/ADORA2B
* ATP/UTP/ADP -> P2RY2 group (P2RY2, P2RY1, P2RY4, P2RY6, LPAR6, P2RY10, LPAR4, GPR35, P2RY14, P2RY8, P2RY13, 110570935 [CXCR8])
* Leukotriene C4/Leukotriene D4/Leukotriene E4 -> CYSLTR1/CYSLTR2
* 4-Aminobutanoate -> GABBR2/GABBR1/GPR156
* LEP -> LEPR
* PRL -> PRLR
* Progesterone -> PGRMC2/PGRMC1
* Progesterone -> PAQR9
* Progesterone -> PGRMC2/PGRMC1

Genes
* 110582968: anionic trypsin [K01312; EC 3.4.21.4]
* 110582989: cationic trypsin isoform X2 [K01312; EC 3.4.21.4]
* 123323760: cationic trypsin isoform X1 [K01312; EC 3.4.21.4]
* F2 (110575764): prothrombin [K01313; EC 3.4.21.5]
* PLG (110583012): plasminogen isoform X1 [K01315; EC 3.4.21.7]
* 110585495: cathepsin G [K01319; EC 3.4.21.20]
* KNG1 (110582714): kininogen-1 isoform X1 [K03898]
* F2R (110589522): proteinase-activated receptor 1 [K03914]
* BDKRB1 (110571550): B1 bradykinin receptor [K03915]
* BDKRB2 (110571549): B2 bradykinin receptor [K03916]
* C3 (110593993): complement C3 [K03990]
* C5 (110581340): complement C5 [K03994]
* C3AR1 (110580948): C3a anaphylatoxin chemotactic receptor [K04009]
* C5AR1 (110572807): C5a anaphylatoxin chemotactic receptor 1 [K04010]
* CHRM1 (110575918): muscarinic acetylcholine receptor M1 [K04129]
* CHRM2 (110582928): muscarinic acetylcholine receptor M2 [K04130]
* CHRM3 (110586035): muscarinic acetylcholine receptor M3 [K04131]
* CHRM4 (110575760): muscarinic acetylcholine receptor M4 [K04132]
* CHRM5 (110585378): muscarinic acetylcholine receptor M5 [K04133]
* ADRA1A (110588511): alpha-1A adrenergic receptor isoform X1 [K04135]
* ADRA1B (110587650): alpha-1B adrenergic receptor [K04136]
* ADRA1D (110579685): alpha-1D adrenergic receptor [K04137]
* ADRA2A (110589349): alpha-2A adrenergic receptor [K04138]
* ADRA2B (110587420): alpha-2B adrenergic receptor [K04139]
* ADRB1 (110589497): beta-1 adrenergic receptor [K04141]
* ADRB2 (110586677): beta-2 adrenergic receptor [K04142]
* ADRB3 (110573082): beta-3 adrenergic receptor isoform X1 [K04143]
* DRD1 (110588200): D(1A) dopamine receptor [K04144]
* DRD2 (110586212): D(2) dopamine receptor isoform X1 [K04145]
* DRD3 (110582507): D(3) dopamine receptor isoform X1 [K04146]
* DRD4 (110582245): D(4) dopamine receptor [K04147]
* HRH1 (110584940): histamine H1 receptor [K04149]
* HRH2 (110588224): histamine H2 receptor [K04150]
* HRH3 (110569909): histamine H3 receptor [K04151]
* HRH4 (110577041): histamine H4 receptor [K04152]
* HTR1D (110574746): 5-hydroxytryptamine receptor 1D [K04153]
* HTR1F (110579750): 5-hydroxytryptamine receptor 1F [K04153]
* HTR1B (110583437): 5-hydroxytryptamine receptor 1B [K04153]
* HTR1E (110583618): 5-hydroxytryptamine receptor 1E [K04153]
* HTR1A (110591109): 5-hydroxytryptamine receptor 1A [K04153]
* HTR2C (110577201): 5-hydroxytryptamine receptor 2C [K04157]
* HTR2B (110580710): 5-hydroxytryptamine receptor 2B [K04157]
* HTR2A (110587719): 5-hydroxytryptamine receptor 2A [K04157]
* HTR4 (110585247): 5-hydroxytryptamine receptor 4 [K04160]
* HTR5A (110582953): 5-hydroxytryptamine receptor 5A [K04161]
* 110585772: 5-hydroxytryptamine receptor 5B [K04161]
* HTR6 (110574725): 5-hydroxytryptamine receptor 6 [K04162]
* HTR7 (110589291): 5-hydroxytryptamine receptor 7 [K04163]
* AGTR1 (110576788): type-1 angiotensin II receptor [K04166]
* AGTR2 (110577142): type-2 angiotensin II receptor [K04167]
* NMBR (110583123): neuromedin-B receptor [K04168]
* GRPR (110572526): gastrin-releasing peptide receptor [K04169]
* BRS3 (110575692): bombesin receptor subtype-3 [K04170]
* FPR2 (110572961): N-formyl peptide receptor 2 [K04173]
* APLNR (110575811): apelin receptor [K04174]
* CCKAR (110571312): cholecystokinin receptor type A [K04194]
* CCKBR (110576514): gastrin/cholecystokinin type B receptor isoform X1 [K04195]
* EDNRA (110588454): endothelin-1 receptor [K04197]
* EDNRB (110587621): LOW QUALITY PROTEIN: endothelin receptor type B [K04198]
* MC2R (110574353): adrenocorticotropic hormone receptor [K04200]
* MC3R (110569853): melanocortin receptor 3 [K04201]
* MC4R (110577140): melanocortin receptor 4 [K04202]
* MC5R (110574352): melanocortin receptor 5 [K04203]
* NPY1R (110588581): neuropeptide Y receptor type 1 [K04204]
* NPY2R (110588608): neuropeptide Y receptor type 2 [K04205]
* 110589596: neuropeptide Y receptor type 4-2 [K04206]
* NPY5R (110588590): neuropeptide Y receptor type 5 [K04207]
* GPR83 (110570980): probable G-protein coupled receptor 83 [K04210]
* NTSR1 (110569823): neurotensin receptor type 1 [K04211]
* NTSR2 (110587422): neurotensin receptor type 2 [K04212]
* OPRD1 (110574829): delta-type opioid receptor [K04213]
* OPRK1 (110578731): kappa-type opioid receptor [K04214]
* OPRM1 (110583698): mu-type opioid receptor [K04215]
* OPRL1 (110569803): nociceptin receptor isoform X1 [K04216]
* SSTR1 (110590699): somatostatin receptor type 1 [K04217]
* SSTR2 (110570434): somatostatin receptor type 2 [K04218]
* SSTR3 (110578112): somatostatin receptor type 3 [K04219]
* SSTR4 (110590042): LOW QUALITY PROTEIN: somatostatin receptor type 4 [K04220]
* SSTR5 (110588011): somatostatin receptor type 5 [K04221]
* TACR1 (110588815): substance-P receptor [K04222]
* TACR2 (110589529): substance-K receptor [K04223]
* TACR3 (110572093): neuromedin-K receptor [K04224]
* AVPR1A (110570590): vasopressin V1a receptor [K04226]
* AVPR1B (110577339): vasopressin V1b receptor [K04227]
* AVPR2 (110574305): vasopressin V2 receptor [K04228]
* OXTR (110584913): oxytocin receptor [K04229]
* GALR1 (110577184): galanin receptor type 1 [K04230]
* GALR2 (110572439): galanin receptor type 2 [K04231]
* GALR3 (123324893): galanin receptor type 3 [K04232]
* F2RL1 (110589511): proteinase-activated receptor 2 [K04234]
* F2RL2 (110589533): proteinase-activated receptor 3 [K04235]
* F2RL3 (110574506): proteinase-activated receptor 4 [K04236]
* HCRTR1 (110574840): orexin receptor type 1 [K04238]
* HCRTR2 (110582138): orexin receptor type 2 [K04239]
* NPFFR1 (110589400): neuropeptide FF receptor 1 [K04240]
* UTS2R (110572458): urotensin-2 receptor [K04241]
* FSHR (110590378): follicle-stimulating hormone receptor isoform X1 [K04247]
* LHCGR (110590438): LOW QUALITY PROTEIN: lutropin-choriogonadotropic hormone receptor [K04248]
* TSHR (110571489): thyrotropin receptor [K04249]
* PTGER1 (110594014): prostaglandin E2 receptor EP1 subtype [K04258]
* PTGER2 (110590674): prostaglandin E2 receptor EP2 subtype [K04259]
* PTGER3 (110570138): prostaglandin E2 receptor EP3 subtype [K04260]
* PTGER4 (110586237): prostaglandin E2 receptor EP4 subtype [K04261]
* PTGFR (110580488): prostaglandin F2-alpha receptor isoform X1 [K04262]
* PTGIR (110572794): prostacyclin receptor [K04263]
* TBXA2R (110593962): thromboxane A2 receptor [K04264]
* ADORA1 (110577304): adenosine receptor A1 [K04265]
* ADORA2A (110578356): adenosine receptor A2a [K04266]
* ADORA2B (110584643): adenosine receptor A2b [K04267]
* P2RY2 (110593435): P2Y purinoceptor 2 [K04269]
* P2RY1 (110576766): P2Y purinoceptor 1 [K04270]
* P2RY4 (110572034): P2Y purinoceptor 4 [K04271]
* P2RY6 (110593418): P2Y purinoceptor 6 [K04272]
* LPAR6 (110579771): lysophosphatidic acid receptor 6 [K04273]
* P2RY10 (110579120): putative P2Y purinoceptor 10 isoform X1 [K04274]
* LPAR4 (110579030): lysophosphatidic acid receptor 4 [K04275]
* GPR35 (110570934): LOW QUALITY PROTEIN: G-protein coupled receptor 35 [K04276]
* 110570935: G-protein coupled receptor 35-like [K04276]
* CNR1 (110583442): cannabinoid receptor 1 isoform X1 [K04277]
* CNR2 (110574756): cannabinoid receptor 2 [K04278]
* PTAFR (110574814): platelet-activating factor receptor [K04279]
* 110578560: LOW QUALITY PROTEIN: gonadotropin-releasing hormone II receptor-like [K04280]
* GNRHR (110591499): gonadotropin-releasing hormone receptor isoform X1 [K04280]
* TRHR (110579053): thyrotropin-releasing hormone receptor [K04282]
* GHSR (110591733): growth hormone secretagogue receptor type 1 [K04284]
* MTNR1A (110584132): LOW QUALITY PROTEIN: melatonin receptor type 1A [K04285]
* MTNR1B (110571013): LOW QUALITY PROTEIN: melatonin receptor type 1B [K04286]
* GPR50 (110574683): melatonin-related receptor isoform X1 [K04287]
* S1PR1 (110580374): sphingosine 1-phosphate receptor 1 [K04288]
* LPAR1 (110581471): lysophosphatidic acid receptor 1 [K04289]
* S1PR3 (110584368): sphingosine 1-phosphate receptor 3 [K04290]
* LPAR2 (110574387): lysophosphatidic acid receptor 2 [K04291]
* S1PR2 (110593831): sphingosine 1-phosphate receptor 2 [K04292]
* S1PR4 (110593972): sphingosine 1-phosphate receptor 4 [K04293]
* LPAR3 (110580413): lysophosphatidic acid receptor 3 [K04294]
* S1PR5 (110593794): sphingosine 1-phosphate receptor 5 [K04295]
* LTB4R (110585365): LOW QUALITY PROTEIN: leukotriene B4 receptor 1 [K04296]
* LTB4R2 (110585367): leukotriene B4 receptor 2 [K04297]
* P2RY14 (110576734): P2Y purinoceptor 14 [K04299]
* MAS1 (110583529): proto-oncogene Mas [K04303]
* RXFP1 (110588526): relaxin receptor 1 isoform X1 [K04306]
* RXFP2 (110570287): relaxin receptor 2 [K04307]
* PRLHR (110589616): prolactin-releasing peptide receptor [K04314]
* MCHR1 (110578193): melanin-concentrating hormone receptor 1 [K04320]
* CYSLTR1 (110578947): cysteinyl leukotriene receptor 1 [K04322]
* CYSLTR2 (110579796): cysteinyl leukotriene receptor 2 [K04323]
* PTGDR (110590711): prostaglandin D2 receptor [K04332]
* CALCR (110580103): calcitonin receptor [K04576]
* CALCRL (110591927): calcitonin gene-related peptide type 1 receptor [K04577]
* CRHR1 (110570357): corticotropin-releasing factor receptor 1 [K04578]
* CRHR2 (110580044): corticotropin-releasing factor receptor 2 isoform X1 [K04579]
* GIPR (110572690): gastric inhibitory polypeptide receptor [K04580]
* GLP1R (110575626): glucagon-like peptide 1 receptor [K04581]
* GLP2R (110584478): glucagon-like peptide 2 receptor [K04582]
* GCGR (110572421): glucagon receptor [K04583]
* GHRHR (110580076): growth hormone-releasing hormone receptor [K04584]
* PTH1R (110577669): parathyroid hormone/parathyroid hormone-related peptide receptor [K04585]
* PTH2R (110592271): parathyroid hormone 2 receptor isoform X1 [K04586]
* ADCYAP1R1 (110579990): pituitary adenylate cyclase-activating polypeptide type I receptor isoform X1 [K04587]
* SCTR (110585714): secretin receptor [K04588]
* VIPR1 (110570810): vasoactive intestinal polypeptide receptor 1 isoform X1 [K04589]
* VIPR2 (110582767): vasoactive intestinal polypeptide receptor 2 [K04590]
* GRM1 (110583350): metabotropic glutamate receptor 1 isoform X1 [K04603]
* GRM5 (110571020): metabotropic glutamate receptor 5 [K04604]
* GRM2 (110584853): metabotropic glutamate receptor 2 [K04605]
* GRM3 (110580075): metabotropic glutamate receptor 3 [K04606]
* GRM4 (110575599): metabotropic glutamate receptor 4 isoform X1 [K04607]
* GRM6 (110581180): metabotropic glutamate receptor 6 [K04608]
* GRM7 (110584756): LOW QUALITY PROTEIN: metabotropic glutamate receptor 7 [K04609]
* GRM8 (110589059): metabotropic glutamate receptor 8 isoform X1 [K04610]
* GABBR2 (110581722): gamma-aminobutyric acid type B receptor subunit 2 [K04615]
* GABBR1 (110586628): gamma-aminobutyric acid type B receptor subunit 1 isoform X1 [K04615]
* GPR156 (110582520): probable G-protein coupled receptor 156 isoform X1 [K04617]
* CHRNA1 (110592129): acetylcholine receptor subunit alpha [K04803]
* CHRNA2 (110588528): neuronal acetylcholine receptor subunit alpha-2 [K04804]
* CHRNA3 (110572349): neuronal acetylcholine receptor subunit alpha-3 [K04805]
* CHRNA4 (110569817): neuronal acetylcholine receptor subunit alpha-4 isoform X1 [K04806]
* CHRNA5 (110572350): neuronal acetylcholine receptor subunit alpha-5 [K04807]
* CHRNA6 (110573117): neuronal acetylcholine receptor subunit alpha-6 isoform X1 [K04808]
* 110572244: neuronal acetylcholine receptor subunit alpha-7 [K04809]
* CHRNA9 (110590856): neuronal acetylcholine receptor subunit alpha-9 [K04810]
* CHRNA10 (110593424): neuronal acetylcholine receptor subunit alpha-10 [K04811]
* CHRNB1 (110584601): acetylcholine receptor subunit beta [K04812]
* CHRNB2 (110573495): neuronal acetylcholine receptor subunit beta-2 [K04813]
* CHRNB3 (110573143): neuronal acetylcholine receptor subunit beta-3 [K04814]
* CHRNB4 (110572220): neuronal acetylcholine receptor subunit beta-4 [K04815]
* CHRND (110580684): acetylcholine receptor subunit delta isoform X1 [K04816]
* CHRNE (110584636): acetylcholine receptor subunit epsilon [K04817]
* CHRNG (110580694): acetylcholine receptor subunit gamma [K04818]
* TAAR1 (110583239): trace amine-associated receptor 1 [K05051]
* 110583457: trace amine-associated receptor 2-like [K05051]
* 110583468: LOW QUALITY PROTEIN: trace amine-associated receptor 8-like [K05051]
* TAAR9 (110583472): LOW QUALITY PROTEIN: trace amine-associated receptor 9 [K05051]
* TAAR5 (110583631): LOW QUALITY PROTEIN: trace amine-associated receptor 5 [K05051]
* 110583638: trace amine-associated receptor 4 [K05051]
* NMUR1 (110580699): LOW QUALITY PROTEIN: neuromedin-U receptor 1 [K05052]
* NMUR2 (110586947): neuromedin-U receptor 2 [K05053]
* MCHR2 (110583504): melanin-concentrating hormone receptor 2 [K05054]
* LEPR (110571805): leptin receptor [K05062]
* GHR (110589921): growth hormone receptor [K05080]
* PRLR (110586008): prolactin receptor isoform X1 [K05081]
* GABRA5 (110572227): gamma-aminobutyric acid receptor subunit alpha-5 [K05175]
* GABRA3 (110574742): gamma-aminobutyric acid receptor subunit alpha-3 [K05175]
* GABRA6 (110587814): gamma-aminobutyric acid receptor subunit alpha-6 [K05175]
* GABRA1 (110587825): gamma-aminobutyric acid receptor subunit alpha-1 [K05175]
* GABRA2 (110590812): gamma-aminobutyric acid receptor subunit alpha-2 isoform X1 [K05175]
* GABRA4 (110590820): gamma-aminobutyric acid receptor subunit alpha-4 isoform X1 [K05175]
* GABRB3 (110572230): gamma-aminobutyric acid receptor subunit beta-3 isoform X1 [K05181]
* GABRB2 (110587790): gamma-aminobutyric acid receptor subunit beta-2 isoform X1 [K05181]
* GABRB1 (110590825): gamma-aminobutyric acid receptor subunit beta-1 isoform X1 [K05181]
* GABRD (110574608): gamma-aminobutyric acid receptor subunit delta [K05184]
* GABRE (110574731): gamma-aminobutyric acid receptor subunit epsilon [K05185]
* GABRG3 (110572226): gamma-aminobutyric acid receptor subunit gamma-3 [K05186]
* GABRG2 (110587836): gamma-aminobutyric acid receptor subunit gamma-2 isoform X1 [K05186]
* GABRG1 (110590828): gamma-aminobutyric acid receptor subunit gamma-1 [K05186]
* GABRP (110590421): gamma-aminobutyric acid receptor subunit pi [K05189]
* GABRR3 (110578428): LOW QUALITY PROTEIN: gamma-aminobutyric acid receptor subunit rho-3 [K05190]
* GABRR2 (110583356): gamma-aminobutyric acid receptor subunit rho-2 [K05190]
* GABRR1 (110583387): gamma-aminobutyric acid receptor subunit rho-1 isoform X1 [K05190]
* GABRQ (110574811): gamma-aminobutyric acid receptor subunit theta [K05192]
* GLRA1 (110586929): glycine receptor subunit alpha-1 isoform X1 [K05193]
* GLRA2 (110573806): glycine receptor subunit alpha-2 isoform X1 [K05194]
* GLRA3 (110588549): glycine receptor subunit alpha-3 isoform X1 [K05195]
* GLRB (110588490): glycine receptor subunit beta [K05196]
* GRIA1 (110586957): glutamate receptor 1 isoform X1 [K05197]
* GRIA2 (110588667): glutamate receptor 2 isoform X1 [K05198]
* GRIA3 (110576799): glutamate receptor 3 [K05199]
* GRIA4 (110586363): glutamate receptor 4 isoform X1 [K05200]
* GRIK1 (110570052): LOW QUALITY PROTEIN: glutamate receptor ionotropic, kainate 1 [K05201]
* GRIK2 (110583612): glutamate receptor ionotropic, kainate 2 isoform X1 [K05202]
* GRIK3 (123324550): glutamate receptor ionotropic, kainate 3 [K05203]
* GRIK4 (110586177): glutamate receptor ionotropic, kainate 4 [K05204]
* GRIK5 (110582289): glutamate receptor ionotropic, kainate 5 isoform X1 [K05205]
* GRID1 (110589318): glutamate receptor ionotropic, delta-1 [K05206]
* GRID2 (110572148): glutamate receptor ionotropic, delta-2 isoform X1 [K05207]
* GRIN1 (110581308): glutamate receptor ionotropic, NMDA 1 [K05208]
* GRIN2A (110587916): glutamate receptor ionotropic, NMDA 2A [K05209]
* GRIN2B (110580897): glutamate receptor ionotropic, NMDA 2B [K05210]
* GRIN2C (110572538): glutamate receptor ionotropic, NMDA 2C isoform X1 [K05211]
* GRIN2D (110572698): glutamate receptor ionotropic, NMDA 2D [K05212]
* GRIN3A (110581496): glutamate receptor ionotropic, NMDA 3A [K05213]
* GRIN3B (110594096): glutamate receptor ionotropic, NMDA 3B [K05214]
* P2RX1 (110593080): P2X purinoceptor 1 [K05215]
* P2RX2 (110582303): P2X purinoceptor 2 [K05216]
* P2RX3 (110575812): P2X purinoceptor 3 [K05217]
* P2RX4 (110588293): P2X purinoceptor 4 isoform X1 [K05218]
* P2RX5 (110592872): P2X purinoceptor 5 isoform X1 [K05219]
* P2RX7 (110588294): P2X purinoceptor 7 [K05220]
* P2RX6 (110578376): P2X purinoceptor 6 [K05221]
* TRPV1 (110593048): transient receptor potential cation channel subfamily V member 1 [K05222]
* NMB (110572314): neuromedin B [K05223]
* GRP (110577134): gastrin-releasing peptide [K05224]
* APLN (110576631): apelin [K05225]
* CCK (110570813): cholecystokinin [K05226]
* EDN3 (110569833): endothelin-3 [K05227]
* POMC (110587409): proopiomelanocortin [K05228]
* PMCH (110578054): pro-melanin-concentrating hormone [K05229]
* NPY (110580071): pro-neuropeptide Y [K05232]
* PPY (110573193): pancreatic polypeptide [K05234]
* NTS (110577990): neurotensin [K05235]
* SST (110582478): somatostatin [K05237]
* TAC1 (110580083): tachykinin 1 [K05239]
* TAC3 (110577838): tachykinin 3 [K05240]
* GAL (110576210): galanin [K05244]
* HCRT (110573229): hypocretin (orexin) neuropeptide [K05246]
* NPFF (110577447): neuropeptide FF-amide peptide [K05247]
* UTS2 (110575351): urotensin 2 [K05248]
* 110575700: follitropin subunit beta [K05250]
* TSHB (110580517): thyrotropin subunit beta [K05251]
* GNRH2 (110579682): gonadotropin-releasing hormone [K05252]
* GNRH1 (110588623): gonadotropin-releasing hormone [K05252]
* TRH (110584985): thyrotropin-releasing hormone [K05253]
* GHRL (110584895): ghrelin [K05254]
* CRH (110579033): corticotropin-releasing hormone [K05256]
* UCN2 (110577674): urocortin 2/3 [K05257]
* UCN3 (110586557): urocortin 2/3 [K05257]
* GIP (110593134): gastric inhibitory polypeptide [K05258]
* GCG (110592207): glucagon [K05259]
* GHRH (110579558): growth hormone-releasing hormone [K05260]
* PTH (110576588): parathyroid hormone [K05261]
* ADCYAP1 (110576999): pituitary adenylate cyclase-activating polypeptide [K05262]
* VIP (110583597): vasoactive intestinal peptide [K05264]
* MLN (110575598): motilin [K05265]
* MLNR (110579792): motilin receptor [K05266]
* NPBWR1 (110579093): neuropeptides B/W receptor type 1 [K05268]
* PRLH (110570927): prolactin-releasing peptide [K05269]
* LEP (110588997): leptin isoform X1 [K05424]
* 110570393: somatotropin [K05438]
* PRL (110586744): prolactin isoform X1 [K05439]
* THRA (110593268): thyroid hormone receptor alpha [K05547]
* TSPO (110578270): translocator protein [K05770]
* TSPO2 (110582163): translocator protein [K05770]
* NR3C1 (110591090): glucocorticoid receptor [K05771]
* DRD5 (110569687): LOW QUALITY PROTEIN: D(1B) dopamine receptor [K05840]
* IAPP (110581020): islet amyloid polypeptide [K08039]
* THRB (110570675): thyroid hormone receptor beta [K08362]
* KISS1R (110594099): kiSS-1 receptor [K08374]
* NPFFR2 (110591369): LOW QUALITY PROTEIN: neuropeptide FF receptor 2 [K08375]
* NPSR1 (110589001): LOW QUALITY PROTEIN: neuropeptide S receptor [K08376]
* NPBWR2 (110569802): neuropeptides B/W receptor type 2 [K08377]
* QRFPR (110573048): pyroglutamylated RF-amide peptide receptor [K08378]
* P2RY8 (110591856): P2Y purinoceptor 8 [K08386]
* P2RY13 (110576744): P2Y purinoceptor 13 [K08388]
* RXFP3 (110584990): relaxin-3 receptor 1 [K08397]
* LHB (110572702): lutropin subunit beta [K08521]
* CGA (110583379): glycoprotein hormones alpha chain [K08522]
* AGT (110586012): angiotensinogen [K09821]
* ADM (110576573): adrenomedullin [K12333]
* PDYN (110579674): proenkephalin B (prodynorphin) [K15840]
* EDN1 (110586698): endothelin-1 [K16366]
* PGRMC2 (110573013): membrane-associated progesterone receptor component 2 [K17278]
* PGRMC1 (110577040): membrane-associated progesterone receptor component 1 isoform X1 [K17278]
* 110584389: relaxin 1/2 [K21998]
* INSL3 (110574432): insulin-like 3 [K21999]
* RLN3 (110593688): relaxin 3 [K22000]
* INSL5 (110571807): insulin-like 5 [K22001]
* KISS1 (110577292): metastasis-suppressor KiSS-1 [K23140]
* UCN (110587534): urocortin [K23142]
* PTH2 (110572868): tuberoinfundibular peptide of 39 residues [K23143]
* SLURP1 (110579298): secreted Ly-6/uPAR-related protein 1 [K23681]
* SLURP2 (110579305): secreted Ly-6/uPAR-related protein 2 [K23682]
* UTS2B (110582591): urotensin-2B [K24267]
* APELA (110588609): apelin receptor early endogenous ligand [K25355]
* 110591884: ly6/PLAUR domain-containing protein 6 [K25367]
* LYPD6B (110591889): Ly-6/uPAR domain-containing protein 6B [K25368]
* LYNX1 (110578974): Ly-6/neurotoxin-like protein 1 [K25369]
* GPHA2 (110576188): glycoprotein hormone alpha-2 [K25483]
* GPHB5 (110590716): glycoprotein hormone beta-5 [K25484]
* NPS (110592746): neuropeptide S [K25691]
* NPVF (110580125): pro-FMRFamide-related neuropeptide VF [K25692]
* SPX (110580808): spexin [K25694]
* PAQR9 (110570687): membrane progestin receptor epsilon [K26170]
* OGFR (110580116): opioid growth factor receptor [K27951]
* OGFRL1 (110582091): opioid growth factor receptor-like protein 1 isoform X1 [K27951]

The pathway described above: Neuroactive ligand-receptor interaction - Neomonachus schauinslandi (Hawaiian monk seal)
KEGG pathway nsu04080
Class: Environmental Information Processing > Signaling molecules and interaction
